ADP-L-glycero-beta-D-manno-heptose biosynthesis in Pseudodesulfovibrio mercurii

Class: Nucleotide-sugar biosynthesis. Proteins placed by automatic annotation (unreviewed entries).

Sub-pathway: ADP-L-glycero-beta-D-manno-heptose from D-glycero-beta-D-manno-heptose 7-phosphate
Step 4 of 4: ADP-glyceromanno-heptose 6-epimerase (EC 5.1.3.20). Genes: hldD (DND132_1749, F0JFV9)
  ADP-D-glycero-beta-D-manno-heptose = ADP-L-glycero-beta-D-manno-heptose [RHEA:17577]
